A KEGG organism pathway
Organism: Massilia forsythiae (Prokaryotes > Bacteria > Betaproteobacteria > Massilia)
Projected from a reference pathway through KEGG orthologs, so not all of it need apply to this organism.
Only part of this genome's gene assignments is listed here.

Reactions
* L-Aspartate => 4-Phospho-L-aspartate. ATP + L-Aspartate <=> ADP + 4-Phospho-L-aspartate (R00480, EC 2.7.2.4). Catalysed by aspartate kinase: HH212_24860.
* Sulfate => Adenylyl sulfate. ATP + Sulfate <=> Diphosphate + Adenylyl sulfate (R00529, EC 2.7.7.4). Catalysed by sulfate adenylyltransferase subunit 1: HH212_00640; sulfate adenylyltransferase subunit 2: cysD (HH212_00635).
* Pyruvate + L-Aspartate 4-semialdehyde => (2S,4S)-4-Hydroxy-2,3,4,5-tetrahydrodipicolinate. L-Aspartate 4-semialdehyde + Pyruvate <=> (2S,4S)-4-Hydroxy-2,3,4,5-tetrahydrodipicolinate + H2O (R10147, EC 4.3.3.7). Catalysed by 4-hydroxy-tetrahydrodipicolinate synthase: HH212_14480.
* (2S,4S)-4-Hydroxy-2,3,4,5-tetrahydrodipicolinate => 2,3,4,5-Tetrahydrodipicolinate. 2,3,4,5-Tetrahydrodipicolinate + NAD+ + H2O <=> (2S,4S)-4-Hydroxy-2,3,4,5-tetrahydrodipicolinate + NADH + H+ (R04198, EC 1.17.1.8). Catalysed by 4-hydroxy-tetrahydrodipicolinate reductase: dapB (HH212_10310).
* (2S,4S)-4-Hydroxy-2,3,4,5-tetrahydrodipicolinate => 2,3,4,5-Tetrahydrodipicolinate. 2,3,4,5-Tetrahydrodipicolinate + NADP+ + H2O <=> (2S,4S)-4-Hydroxy-2,3,4,5-tetrahydrodipicolinate + NADPH + H+ (R04199, EC 1.17.1.8). Catalysed by 4-hydroxy-tetrahydrodipicolinate reductase: dapB.

Other genes on the map
* asd (HH212_14745): aspartate-semialdehyde dehydrogenase [K00133; EC 1.2.1.11]

This pathway is Monobactam biosynthesis - Massilia forsythiae.
KEGG pathway mfy00261
Class: Metabolism > Biosynthesis of other secondary metabolites

Monobactams are beta-lactam antibiotics containing a monocyclic beta-lactam nucleus, which is structurally different from penicillin and cephalosporin core structures with another fused ring. This diagram shows biosynthesis of nocardicin A, a naturally occurring monobactam, via the pentapeptide formed by condensation of L-4-hydroxyphenylglycine (L-pHPG), L-arginine and L-serine. Other naturally occurring monobactams are also shown but the biosynthetic pathway is not yet fully characterized. Sulfazecin and other 3-aminomonobactamic acid derivatives are derived from serine or threonine, and tabtoxinine-beta-lactam is a phytotoxin. Aztreonam, a synthetic monobactam originally isolated as SQ 26,180 from Chromobacterium violaceum, is the first clinically used monobactam.
